Siroheme biosynthesis in Desulfitobacterium dehalogenans ATCC 51507

Class: Porphyrin-containing compound metabolism. Proteins placed by automatic annotation (unreviewed entries).

Sub-pathway: sirohydrochlorin from precorrin-2
Step 1 of 1: precorrin-2 dehydrogenase (EC 1.3.1.76). Genes: Desde_2802 (I4AAX3)
  precorrin-2 + NAD(+) = sirohydrochlorin + NADH + 2 H(+) [RHEA:15613]
